A KEGG organism pathway
Organism: Candidatus Nanopelagicus limnae (Prokaryotes > Bacteria > Actinomycetota > Nanopelagicus)
Projected from a reference pathway through KEGG orthologs, so not all of it need apply to this organism.

## Genes
B1s21122_04115: D-alanine-D-alanine ligase [K01921; EC 6.3.2.4]
alr (B1s21122_00995): alanine racemase [K01775; EC 5.1.1.1]
B1s21122_03830: UDP-N-acetylmuramoyl-tripeptide--D-alanyl-D-alanine ligase [K01929; EC 6.3.2.10]
B1s21122_03825: phospho-N-acetylmuramoyl-pentapeptide-transferase [K01000; EC 2.7.8.13]
B1s21122_03810: UDP-N-acetylglucosamine--N-acetylmuramyl-(pentapeptide) pyrophosphoryl-undecaprenol N-acetylglucosamine transferase [K02563; EC 2.4.1.227]

This pathway is Vancomycin resistance - Candidatus Nanopelagicus limnae.
KEGG pathway abam01502
Class: Human Diseases > Drug resistance: antimicrobial

Vancomycin (VCM) is a glycopeptide antibiotic agent that inhibits the synthesis of peptidolgycan in the production of bacterial cell walls. It is active in most Gram-positive bacteria and acts by binding to the D-Ala-D-Ala C-terminus of pentapeptide, thus blocking the addition of subunits to the peptidoglycan backbone. The resistance to VCM was first described among enterococci in the late 1980s in Europe. Subsequently, vancomycin-resistant enteococci (VRE) have been observed in many countries. The genes encoding resistance are carried on plasmids that can tranfer themselves from cell to cell and on tranponsons that can jump from plamids to the chromosome. Up to now, at least six resistance operon types are characterized, namely VanA, VanB, VanC, VanD, VanE and VanG. The VanA and VanB operons are detected on plasmids or in the chromosome, whereas the rest are found in the chromosome. In addition, Streptomyces, which is non-pathogenic, non-glycopeptide-producing actinomycete, also shows high-level resistance to VCM. In Streptomyces, novel genes (vanK and vanJ) are characterized with no counterparts found in the resistance clusters of pathogenic bacteria. The expression of vancomycin resistance pathway is induced by the VanS-VanR two component system, and D-Ala-D-Lac or D-Ala-D-Ser dipsipeptides are formed in place of D-Ala-D-Ala dipeptide. Thus, VCM cannot bind to pentadepsipeptide[D-Lac] or pentadepsipeptide[D-Ser]. The D-Ala-D-Lac variation shows high levels of resistance to VCM, especially in VanA type, wheras the D-Ala-D-Ser variation shows low levels of resistance. The modified pepidoglycan can interact with cross-linking enzymes (PBPs), thus cell wall is successfully formed.
